A KEGG organism pathway
Organism: Proteus vulgaris (Prokaryotes > Bacteria > Enterobacteria > Proteus)
Genes are placed on KEGG's reference pathway by orthology. The organism may not use every step.

Reaction sequence 1:
1. Pyruvate + Thiamin diphosphate => 2-(alpha-Hydroxyethyl)thiamine diphosphate. Pyruvate + Thiamin diphosphate <=> 2-(alpha-Hydroxyethyl)thiamine diphosphate + CO2 (R00014, EC 1.2.4.1). Catalysed by pyruvate dehydrogenase E1 component: aceE (CRN77_08865).
2. 2-(alpha-Hydroxyethyl)thiamine diphosphate + Enzyme N6-(lipoyl)lysine <=> [Dihydrolipoyllysine-residue acetyltransferase] S-acetyldihydrolipoyllysine + Thiamin diphosphate (R03270, EC 1.2.4.1). Catalysed by pyruvate dehydrogenase E1 component: aceE.
3. [Dihydrolipoyllysine-residue acetyltransferase] S-acetyldihydrolipoyllysine <=> Acetyl-CoA + Enzyme N6-(dihydrolipoyl)lysine. Acetyl-CoA + Enzyme N6-(dihydrolipoyl)lysine <=> CoA + [Dihydrolipoyllysine-residue acetyltransferase] S-acetyldihydrolipoyllysine (R02569, EC 2.3.1.12). Catalysed by pyruvate dehydrogenase E2 component (dihydrolipoyllysine-residue acetyltransferase): aceF (CRN77_08870).
  Alternative to steps 1-3: Pyruvate => Acetyl-CoA. Pyruvate + CoA + NAD+ <=> Acetyl-CoA + CO2 + NADH + H+ (R00209, EC 1.2.1.104). Catalysed by pyruvate dehydrogenase E1 component: aceE; dihydrolipoyl dehydrogenase: lpdA (CRN77_08875); pyruvate dehydrogenase E2 component (dihydrolipoyllysine-residue acetyltransferase): aceF.
4. Enzyme N6-(dihydrolipoyl)lysine <=> Enzyme N6-(lipoyl)lysine. Enzyme N6-(dihydrolipoyl)lysine + NAD+ <=> Enzyme N6-(lipoyl)lysine + NADH + H+ (R07618, EC 1.8.1.4). Catalysed by dihydrolipoyl dehydrogenase: lpdA.

Reaction sequence 2:
1. Acetyl-CoA <=> Acetyl phosphate. Acetyl-CoA + Orthophosphate <=> CoA + Acetyl phosphate (R00230, EC 2.3.1.8). Catalysed by phosphate acetyltransferase: CRN77_10040; putative phosphotransacetylase: CRN77_06075.
2. Acetyl phosphate <=> Acetate. ATP + Acetate <=> ADP + Acetyl phosphate (R00315, EC 2.7.2.1). Catalysed by acetate kinase: CRN77_10045.

Reaction sequence 3:
1. Phosphoenolpyruvate + CO2 => Oxaloacetate. Orthophosphate + Oxaloacetate <=> H2O + Phosphoenolpyruvate + CO2 (R00345, EC 4.1.1.31). Catalysed by phosphoenolpyruvate carboxylase: CRN77_03575.
2. Oxaloacetate <=> (S)-Malate. (S)-Malate + NAD+ <=> Oxaloacetate + NADH + H+ (R00342, EC 1.1.1.37). Catalysed by malate dehydrogenase: CRN77_02670.

Further reactions:
  (S)-Malate <=> Pyruvate + CO2. (S)-Malate + NADP+ <=> Pyruvate + CO2 + NADPH + H+ (R00216, EC 1.1.1.40). Catalysed by malate dehydrogenase (oxaloacetate-decarboxylating)(NADP+): CRN77_11275.
  Pyruvate <=> Phosphoenolpyruvate. ATP + Pyruvate + H2O <=> AMP + Phosphoenolpyruvate + Orthophosphate (R00199, EC 2.7.9.2). Catalysed by pyruvate, water dikinase: CRN77_13835.
  Phosphoenolpyruvate => Pyruvate. ATP + Pyruvate <=> ADP + Phosphoenolpyruvate (R00200, EC 2.7.1.40). Catalysed by pyruvate kinase: CRN77_13760, pyk (CRN77_06870), pyk (CRN77_12260).
  Acetyl phosphate => Acetate. Acetyl phosphate + H2O <=> Acetate + Orthophosphate (R00317, EC 3.6.1.7). Catalysed by acylphosphatase: CRN77_16050.
  Acetyl-CoA + Formate <=> Pyruvate. Acetyl-CoA + Formate <=> CoA + Pyruvate (R00212, EC 2.3.1.54). Catalysed by formate C-acetyltransferase: pflB (CRN77_16305).
  Acetate <=> Acetyl adenylate. ATP + Acetate <=> Diphosphate + Acetyl adenylate (R00316, EC 6.2.1.1). Catalysed by acetyl-CoA synthetase: acs (CRN77_04440).
  Acetyl adenylate <=> Acetyl-CoA. Acetyl adenylate + CoA <=> AMP + Acetyl-CoA (R00236, EC 6.2.1.1). Catalysed by acetyl-CoA synthetase: acs.
  Acetyl-CoA => (S)-Malate. (S)-Malate + CoA <=> Acetyl-CoA + H2O + Glyoxylate (R00472, EC 2.3.3.9). Catalysed by malate synthase: CRN77_05800.
  (S)-Malate <=> Pyruvate. (S)-Malate + NAD+ <=> Pyruvate + CO2 + NADH + H+ (R00214, EC 1.1.1.38). Catalysed by malate dehydrogenase (oxaloacetate-decarboxylating): CRN77_16645.
  Pyruvate => Acetate. Pyruvate + Ubiquinone + H2O <=> Acetate + Ubiquinol + CO2 (R03145, EC 1.2.5.1). Catalysed by pyruvate dehydrogenase (quinone): CRN77_03540.
  Acetyl-CoA => Malonyl-CoA. ATP + Acetyl-CoA + HCO3- <=> ADP + Orthophosphate + Malonyl-CoA (R00742, EC 6.4.1.2). Catalysed by acetyl-CoA carboxylase, biotin carboxylase subunit: accC (CRN77_01610); acetyl-CoA carboxylase carboxyl transferase subunit alpha: CRN77_12905, CRN77_07655; acetyl-CoA carboxylase carboxyl transferase subunit beta: CRN77_09965; acetyl-CoA carboxylase biotin carboxyl carrier protein: accB (CRN77_01605); acetyl-CoA/propionyl-CoA/long-chain acyl-CoA carboxylase, biotin carboxylase, biotin carboxyl carrier protein: CRN77_01990.
  Acetyl-CoA => alpha-Isopropylmalate. alpha-Isopropylmalate + CoA <=> Acetyl-CoA + 3-Methyl-2-oxobutanoic acid + H2O (R01213, EC 2.3.3.13). Catalysed by 2-isopropylmalate synthase: CRN77_08675.
  Pyruvate <=> (R)-Lactate. (R)-Lactate + Quinone <=> Pyruvate + Hydroquinone (R11591, EC 1.1.5.12). Catalysed by D-lactate dehydrogenase (quinone): CRN77_14955.
  (R)-Lactate <=> Pyruvate. (R)-Lactate + NAD+ <=> Pyruvate + NADH + H+ (R00704, EC 1.1.1.28). Catalysed by D-lactate dehydrogenase (quinone): CRN77_14955; D-lactate dehydrogenase: CRN77_12405.
  Oxaloacetate <=> Phosphoenolpyruvate. ATP + Oxaloacetate <=> ADP + Phosphoenolpyruvate + CO2 (R00341, EC 4.1.1.49). Catalysed by phosphoenolpyruvate carboxykinase (ATP): pckA (CRN77_04535).
  Phosphoenolpyruvate => Pyruvate. Nucleoside triphosphate + Pyruvate <=> NDP + Phosphoenolpyruvate (R02320, EC 2.7.1.40). Catalysed by pyruvate kinase: CRN77_13760, pyk.
  (S)-Malate <=> Fumarate. (S)-Malate <=> Fumarate + H2O (R01082, EC 4.2.1.2). Catalysed by fumarate hydratase, class II: fumC (CRN77_13210).
  Fumarate => Succinate. Quinone + Succinate <=> Hydroquinone + Fumarate (R02164, EC 1.3.5.1). Catalysed by succinate dehydrogenase flavoprotein subunit: CRN77_01850; succinate dehydrogenase iron-sulfur subunit: CRN77_01855; succinate dehydrogenase subunit C: CRN77_01860; succinate dehydrogenase subunit D: CRN77_01865.
  Acetaldehyde <=> Acetyl-CoA. Acetaldehyde + CoA + NAD+ <=> Acetyl-CoA + NADH + H+ (R00228, EC 1.2.1.10). Catalysed by acetaldehyde dehydrogenase (acetylating): CRN77_06045; acetaldehyde dehydrogenase / alcohol dehydrogenase: CRN77_11640.
  Acetaldehyde <=> Acetate. Acetaldehyde + NAD+ + H2O <=> Acetate + NADH + H+ (R00710, EC 1.2.1.3). Catalysed by aldehyde dehydrogenase (NAD+): CRN77_08560.
  Ethanol <=> Acetaldehyde. Ethanol + NAD+ <=> Acetaldehyde + NADH + H+ (R00754, EC 1.1.1.1). Catalysed by S-(hydroxymethyl)glutathione dehydrogenase / alcohol dehydrogenase: CRN77_17265; acetaldehyde dehydrogenase / alcohol dehydrogenase: CRN77_11640; alcohol dehydrogenase: CRN77_16550.
  (R)-S-Lactoylglutathione => (R)-Lactate. (R)-S-Lactoylglutathione + H2O <=> Glutathione + (R)-Lactate (R01736, EC 3.1.2.6). Catalysed by hydroxyacylglutathione hydrolase: gloB (CRN77_00115), CRN77_16185.
  (R)-Lactaldehyde <=> Methylglyoxal. (R)-Lactaldehyde + NAD+ <=> Methylglyoxal + NADH + H+ (R02527, EC 1.1.1.79). Catalysed by glyoxylate/hydroxypyruvate reductase: CRN77_12110.
  (R)-S-Lactoylglutathione <=> Methylglyoxal. (R)-S-Lactoylglutathione <=> Glutathione + Methylglyoxal (R02530, EC 4.4.1.5). Catalysed by lactoylglutathione lyase: CRN77_13680.

Other genes on the map:
  CRN77_09140: glyoxylate/hydroxypyruvate reductase GhrB [K00090; EC 1.1.1.79, 1.1.1.81, 1.1.1.215]

The pathway described above: Pyruvate metabolism - Proteus vulgaris
KEGG pathway pvg00620
Class: Metabolism > Carbohydrate metabolism

Modules complete in this genome:
  Phosphate acetyltransferase-acetate kinase pathway, acetyl-CoA => acetate (M00579)
  CAM (Crassulacean acid metabolism), dark (M00168)
  Pyruvate oxidation, pyruvate => acetyl-CoA (M00307)
